# Purine metabolism - Trichophyton benhamiae
KEGG pathway abe00230
Organism: Trichophyton benhamiae (Eukaryotes > Fungi > Ascomycetes > Eurotiomycetes)
The steps and any description are KEGG's general ones. This genome's genes are matched to them by orthology.
Class: Metabolism > Nucleotide metabolism

De novo purine biosynthesis, PRPP + glutamine => IMP (module M00048, complete in this genome)
1) 5-Phospho-alpha-D-ribose 1-diphosphate + L-Glutamine => 5-Phosphoribosylamine. 5-Phosphoribosylamine + Diphosphate + L-Glutamate <=> L-Glutamine + 5-Phospho-alpha-D-ribose 1-diphosphate + H2O (R01072, EC 2.4.2.14). Catalysed by amidophosphoribosyltransferase: ARB_07623.
2) 5-Phosphoribosylamine => 5'-Phosphoribosylglycinamide. ATP + 5-Phosphoribosylamine + Glycine <=> ADP + Orthophosphate + 5'-Phosphoribosylglycinamide (R04144, EC 6.3.4.13). Catalysed by phosphoribosylamine--glycine ligase / phosphoribosylformylglycinamidine cyclo-ligase: ARB_04090.
3) 5'-Phosphoribosylglycinamide => 5'-Phosphoribosyl-N-formylglycinamide. 10-Formyltetrahydrofolate + 5'-Phosphoribosylglycinamide <=> Tetrahydrofolate + 5'-Phosphoribosyl-N-formylglycinamide (R04325, EC 2.1.2.2). Catalysed by phosphoribosylglycinamide formyltransferase: ARB_04572.
4) 5'-Phosphoribosyl-N-formylglycinamide => 2-(Formamido)-N1-(5'-phosphoribosyl)acetamidine. ATP + 5'-Phosphoribosyl-N-formylglycinamide + L-Glutamine + H2O <=> ADP + Orthophosphate + 2-(Formamido)-N1-(5'-phosphoribosyl)acetamidine + L-Glutamate (R04463, EC 6.3.5.3). Catalysed by phosphoribosylformylglycinamidine synthase: ARB_02868.
5) 2-(Formamido)-N1-(5'-phosphoribosyl)acetamidine => Aminoimidazole ribotide. ATP + 2-(Formamido)-N1-(5'-phosphoribosyl)acetamidine <=> ADP + Orthophosphate + Aminoimidazole ribotide (R04208, EC 6.3.3.1). Catalysed by phosphoribosylamine--glycine ligase / phosphoribosylformylglycinamidine cyclo-ligase: ARB_04090.
6) Aminoimidazole ribotide => 5-Carboxyamino-1-(5-phospho-D-ribosyl)imidazole. Reaction R07404. No gene is listed for this step.
7) 5-Carboxyamino-1-(5-phospho-D-ribosyl)imidazole <=> 1-(5-Phospho-D-ribosyl)-5-amino-4-imidazolecarboxylate. Reaction R07405. No gene is listed for this step.
- Alternative to steps 6-7: Aminoimidazole ribotide <=> 1-(5-Phospho-D-ribosyl)-5-amino-4-imidazolecarboxylate. 1-(5-Phospho-D-ribosyl)-5-amino-4-imidazolecarboxylate <=> Aminoimidazole ribotide + CO2 (R04209, EC 4.1.1.21). Catalysed by phosphoribosylaminoimidazole carboxylase: ARB_04901.
8) 1-(5-Phospho-D-ribosyl)-5-amino-4-imidazolecarboxylate <=> 1-(5'-Phosphoribosyl)-5-amino-4-(N-succinocarboxamide)-imidazole. ATP + 1-(5-Phospho-D-ribosyl)-5-amino-4-imidazolecarboxylate + L-Aspartate <=> ADP + Orthophosphate + 1-(5'-Phosphoribosyl)-5-amino-4-(N-succinocarboxamide)-imidazole (R04591, EC 6.3.2.6). Catalysed by phosphoribosylaminoimidazole-succinocarboxamide synthase: ARB_07311.
9) 1-(5'-Phosphoribosyl)-5-amino-4-(N-succinocarboxamide)-imidazole <=> 1-(5'-Phosphoribosyl)-5-amino-4-imidazolecarboxamide. 1-(5'-Phosphoribosyl)-5-amino-4-(N-succinocarboxamide)-imidazole <=> Fumarate + 1-(5'-Phosphoribosyl)-5-amino-4-imidazolecarboxamide (R04559, EC 4.3.2.2). Catalysed by adenylosuccinate lyase: ARB_03394.
10) 1-(5'-Phosphoribosyl)-5-amino-4-imidazolecarboxamide => 1-(5'-Phosphoribosyl)-5-formamido-4-imidazolecarboxamide. 10-Formyltetrahydrofolate + 1-(5'-Phosphoribosyl)-5-amino-4-imidazolecarboxamide <=> Tetrahydrofolate + 1-(5'-Phosphoribosyl)-5-formamido-4-imidazolecarboxamide (R04560, EC 2.1.2.3). Catalysed by phosphoribosylaminoimidazolecarboxamide formyltransferase / IMP cyclohydrolase: ARB_00121.
11) 1-(5'-Phosphoribosyl)-5-formamido-4-imidazolecarboxamide <=> IMP. IMP + H2O <=> 1-(5'-Phosphoribosyl)-5-formamido-4-imidazolecarboxamide (R01127, EC 3.5.4.10). Catalysed by phosphoribosylaminoimidazolecarboxamide formyltransferase / IMP cyclohydrolase: ARB_00121.

Adenine ribonucleotide biosynthesis, IMP => ADP,ATP (module M00049, complete in this genome)
1) IMP => N6-(1,2-Dicarboxyethyl)-AMP. GTP + IMP + L-Aspartate <=> GDP + Orthophosphate + N6-(1,2-Dicarboxyethyl)-AMP (R01135, EC 6.3.4.4). Catalysed by adenylosuccinate synthase: ARB_00056.
2) N6-(1,2-Dicarboxyethyl)-AMP => AMP. N6-(1,2-Dicarboxyethyl)-AMP <=> Fumarate + AMP (R01083, EC 4.3.2.2). Catalysed by adenylosuccinate lyase: ARB_03394.
3) AMP <=> ADP. ATP + AMP <=> 2 ADP (R00127, EC 2.7.4.3). Catalysed by adenylate kinase: ARB_04230; adenylate kinase: ARB_00884. Alternatively: Nucleoside triphosphate + AMP <=> NDP + ADP (R00333, EC 2.7.4.10). Catalysed by nucleoside-triphosphate--adenylate kinase: ARB_04531.
4) ADP <=> ATP. ATP + NDP <=> ADP + Nucleoside triphosphate (R00331, EC 2.7.4.6). Catalysed by nucleoside-diphosphate kinase: ARB_06844.

Guanine ribonucleotide biosynthesis, IMP => GDP,GTP (module M00050, complete in this genome)
1) IMP => Xanthosine 5'-phosphate. IMP + NAD+ + H2O <=> Xanthosine 5'-phosphate + NADH + H+ (R01130, EC 1.1.1.205). Catalysed by IMP dehydrogenase: ARB_00282.
2) Xanthosine 5'-phosphate => GMP. ATP + Xanthosine 5'-phosphate + Ammonia <=> AMP + Diphosphate + GMP (R01230, EC 6.3.5.2). Catalysed by GMP synthase (glutamine-hydrolysing): ARB_02704. Alternatively: ATP + Xanthosine 5'-phosphate + L-Glutamine + H2O <=> AMP + Diphosphate + GMP + L-Glutamate (R01231, EC 6.3.5.2). Catalysed by GMP synthase (glutamine-hydrolysing): ARB_02704.
3) GMP <=> GDP. ATP + GMP <=> ADP + GDP (R00332, EC 2.7.4.8). Catalysed by guanylate kinase: ARB_02611, ARB_02658, ARB_02828.
4) GDP <=> GTP. ATP + GDP <=> ADP + GTP (R00330, EC 2.7.4.6). Catalysed by nucleoside-diphosphate kinase: ARB_06844.

Deoxyribonucleotide biosynthesis, ADP/GDP/CDP/UDP => dATP/dGTP/dCTP/dUTP (module M00053, complete in this genome)
1) ADP => dADP. dADP + Thioredoxin disulfide + H2O <=> Thioredoxin + ADP (R02017, EC 1.17.4.1). Catalysed by ribonucleoside-diphosphate reductase subunit M1: ARB_02698; ribonucleoside-diphosphate reductase subunit M2: ARB_03411.
2) dADP <=> dATP. ATP + dADP <=> ADP + dATP (R01137, EC 2.7.4.6). Catalysed by nucleoside-diphosphate kinase: ARB_06844.
3) New starting compound: GDP => dGDP. dGDP + Thioredoxin disulfide + H2O <=> GDP + Thioredoxin (R02019, EC 1.17.4.1). Catalysed by ribonucleoside-diphosphate reductase subunit M1: ARB_02698; ribonucleoside-diphosphate reductase subunit M2: ARB_03411.
4) dGDP <=> dGTP. ATP + dGDP <=> ADP + dGTP (R01857, EC 2.7.4.6). Catalysed by nucleoside-diphosphate kinase: ARB_06844.
5) New starting compound: CDP => dCDP. dCDP + Thioredoxin disulfide + H2O <=> Thioredoxin + CDP (R02024, EC 1.17.4.1). Catalysed by ribonucleoside-diphosphate reductase subunit M1: ARB_02698; ribonucleoside-diphosphate reductase subunit M2: ARB_03411.
6) dCDP => dCTP. ATP + dCDP <=> ADP + dCTP (R02326, EC 2.7.4.6). Catalysed by nucleoside-diphosphate kinase: ARB_06844.
7) New starting compound: UDP => dUDP. dUDP + Thioredoxin disulfide + H2O <=> Thioredoxin + UDP (R02018, EC 1.17.4.1). Catalysed by ribonucleoside-diphosphate reductase subunit M1: ARB_02698; ribonucleoside-diphosphate reductase subunit M2: ARB_03411.
8) dUDP => dUTP. ATP + dUDP <=> ADP + dUTP (R02331, EC 2.7.4.6). Catalysed by nucleoside-diphosphate kinase: ARB_06844.

Adenine ribonucleotide degradation, AMP => Urate (module M00958, partly present)
1) AMP => IMP. AMP + H2O <=> IMP + Ammonia (R00181, EC 3.5.4.6). Catalysed by AMP deaminase: ARB_06421.
2) IMP => Inosine. IMP + H2O <=> Inosine + Orthophosphate (R01126, EC 3.1.3.99, 3.1.3.-). Catalysed by IMP and pyridine-specific 5'-nucleotidase: ARB_05991.
3) From the substrate of step 1: AMP => Adenosine. Reaction R00183. No gene is listed for this step.
4) Adenosine => Inosine. Adenosine + H2O <=> Inosine + Ammonia (R01560, EC 3.5.4.4). Catalysed by adenosine deaminase CECR1: ARB_06523, ARB_07529.
5) Inosine <=> Hypoxanthine. Reaction R01863. No gene is listed for this step.
6) Hypoxanthine => Xanthine. Hypoxanthine + NAD+ + H2O <=> Xanthine + NADH + H+ (R01768, EC 1.17.1.4). Catalysed by xanthine dehydrogenase/oxidase: ARB_02280. Alternatively: Hypoxanthine + Oxygen + H2O <=> Xanthine + Hydrogen peroxide (R01769, EC 1.17.3.2). Catalysed by xanthine dehydrogenase/oxidase: ARB_02280.
7) Xanthine => Urate. Xanthine + NAD+ + H2O <=> Urate + NADH + H+ (R02103, EC 1.17.1.4). Catalysed by xanthine dehydrogenase/oxidase: ARB_02280. Alternatively: Xanthine + H2O + Oxygen <=> Urate + Hydrogen peroxide (R02107, EC 1.17.3.2). Catalysed by xanthine dehydrogenase/oxidase: ARB_02280.

Purine degradation, xanthine => urea (module M00546, partly present)
1) Xanthine => Urate. Reaction R02103 (ARB_02280), as in step 7 of module M00958. Alternatively: Reaction R02107 (ARB_02280), as in step 7 of module M00958.
2) Urate => 5-Hydroxyisourate. Urate + Oxygen + H2O <=> 5-Hydroxyisourate + Hydrogen peroxide (R02106, EC 1.7.3.3). Catalysed by urate oxidase: ARB_05777.
3) 5-Hydroxyisourate => 5-Hydroxy-2-oxo-4-ureido-2,5-dihydro-1H-imidazole-5-carboxylate. 5-Hydroxyisourate + H2O <=> 5-Hydroxy-2-oxo-4-ureido-2,5-dihydro-1H-imidazole-5-carboxylate (R06601, EC 3.5.2.17). Catalysed by 5-hydroxyisourate hydrolase: ARB_02050.
4) 5-Hydroxy-2-oxo-4-ureido-2,5-dihydro-1H-imidazole-5-carboxylate => (S)-Allantoin. Reaction R06604. No gene is listed for this step.
5) (S)-Allantoin <=> Allantoate. (S)-Allantoin + H2O <=> Allantoate (R02425, EC 3.5.2.5). Catalysed by allantoinase: ARB_03419.
6) Allantoate <=> Urea. Allantoate + H2O <=> (S)-Ureidoglycolate + Urea (R02422, EC 3.5.3.4). Catalysed by allantoicase: ARB_07757.

Further reactions
- Guanine => Xanthine. Guanine + H2O <=> Xanthine + Ammonia (R01676, EC 3.5.4.3). Catalysed by guanine deaminase: ARB_06002.
- D-Ribose 5-phosphate => 5-Phospho-alpha-D-ribose 1-diphosphate. ATP + D-Ribose 5-phosphate <=> AMP + 5-Phospho-alpha-D-ribose 1-diphosphate (R01049, EC 2.7.6.1). Catalysed by ribose-phosphate pyrophosphokinase: ARB_02057, ARB_00673, ARB_02274.
- 1-(5'-Phosphoribosyl)-5-amino-4-imidazolecarboxamide <=> 5-Amino-4-imidazolecarboxyamide. 1-(5'-Phosphoribosyl)-5-amino-4-imidazolecarboxamide + Diphosphate <=> 5-Amino-4-imidazolecarboxyamide + 5-Phospho-alpha-D-ribose 1-diphosphate (R04378, EC 2.4.2.7). Catalysed by adenine phosphoribosyltransferase: ARB_04654.
- dAMP <=> dADP. ATP + dAMP <=> ADP + dADP (R01547, EC 2.7.4.3). Catalysed by adenylate kinase: ARB_04230; adenylate kinase: ARB_00884.
- dAMP <=> Deoxyadenosine. dAMP + H2O <=> Deoxyadenosine + Orthophosphate (R02088, EC 3.1.3.89). Catalysed by 5'-deoxynucleotidase: ARB_06276.
- Deoxyadenosine => Deoxyinosine. Deoxyadenosine + H2O <=> Deoxyinosine + Ammonia (R02556, EC 3.5.4.4). Catalysed by adenosine deaminase CECR1: ARB_06523, ARB_07529.
- Adenine => 8-Hydroxyadenine. Adenine + NAD+ + H2O <=> 8-Hydroxyadenine + NADH + H+ (R12987, EC 1.17.1.4). Catalysed by xanthine dehydrogenase/oxidase: ARB_02280.
- 8-Hydroxyadenine => 2,8-Dihydroxyadenine. 8-Hydroxyadenine + NAD+ + H2O <=> 2,8-Dihydroxyadenine + NADH + H+ (R12988, EC 1.17.1.4). Catalysed by xanthine dehydrogenase/oxidase: ARB_02280.
- 8-Hydroxyadenine => 2,8-Dihydroxyadenine. 8-Hydroxyadenine + H2O + Oxygen <=> 2,8-Dihydroxyadenine + Hydrogen peroxide (R12990, EC 1.17.3.2). Catalysed by xanthine dehydrogenase/oxidase: ARB_02280.
- Adenine => 8-Hydroxyadenine. Adenine + H2O + Oxygen <=> 8-Hydroxyadenine + Hydrogen peroxide (R12989, EC 1.17.3.2). Catalysed by xanthine dehydrogenase/oxidase: ARB_02280.
- AMP <=> Adenine. AMP + Diphosphate <=> Adenine + 5-Phospho-alpha-D-ribose 1-diphosphate (R00190, EC 2.4.2.7). Catalysed by adenine phosphoribosyltransferase: ARB_04654.
- Adenosine <=> AMP. ATP + Adenosine <=> ADP + AMP (R00185, EC 2.7.1.20). Catalysed by adenosine kinase: ARB_04061.
- (S)-Allantoin <=> (R)(-)-Allantoin (R03925, EC 5.1.99.3). Catalysed by allantoin racemase: ARB_00542.
- (S)-Ureidoglycolate <=> Urea + Glyoxylate. (S)-Ureidoglycolate <=> Glyoxylate + Urea (R00776, EC 4.3.2.3). Catalysed by ureidoglycolate lyase: ARB_06514.
- Urea => HCO3- + Ammonia. Urea + 2 H2O <=> HCO3- + 2 Ammonia (R13420, EC 3.5.1.5). Catalysed by urease: ARB_06162.
- ADP => AMP. ADP + H2O <=> AMP + Orthophosphate (R00122, EC 3.6.1.5). Catalysed by Golgi apyrase: ARB_03010.
- ADP => P1,P4-Bis(5'-adenosyl)tetraphosphate. ADP + ATP <=> Orthophosphate + P1,P4-Bis(5'-adenosyl)tetraphosphate (R00126, EC 2.7.7.53). Catalysed by sulfate adenylyltransferase (ADP) / ATP adenylyltransferase: ARB_06443.
- ATP => ADP. ATP + H2O <=> ADP + Orthophosphate (R00086, EC 3.6.1.5). Catalysed by Golgi apyrase: ARB_03010.
- ATP => 3',5'-Cyclic AMP. ATP <=> 3',5'-Cyclic AMP + Diphosphate (R00089, EC 4.6.1.1). Catalysed by adenylate cyclase: ARB_05256.
- GDP => GMP. GDP + H2O <=> GMP + Orthophosphate (R00328, EC 3.6.1.5). Catalysed by Golgi apyrase: ARB_03010.
- dGTP => dGMP. dGTP + H2O <=> dGMP + Diphosphate (R01855, EC 3.6.1.-). Catalysed by XTP/dITP diphosphohydrolase: ARB_00885, ARB_03652.
- dGMP <=> Deoxyguanosine. dGMP + H2O <=> Deoxyguanosine + Orthophosphate (R01968, EC 3.1.3.89). Catalysed by 5'-deoxynucleotidase: ARB_06276.
- dGMP <=> dGDP. ATP + dGMP <=> ADP + dGDP (R02090, EC 2.7.4.8). Catalysed by guanylate kinase: ARB_02611, ARB_02658, ARB_02828.
- N6-Succino-2-amino-2'-deoxyadenylate => dZMP. N6-Succino-2-amino-2'-deoxyadenylate <=> dZMP + Fumarate (R12851, EC 4.3.2.2). Catalysed by adenylosuccinate lyase: ARB_03394.
- dZMP => dZDP. dZMP + ATP <=> dZDP + ADP (R12852, EC 2.7.4.8). Catalysed by guanylate kinase: ARB_02611, ARB_02658, ARB_02828.
- dZDP => dZTP. dZDP + ATP <=> dZTP + ADP (R12853, EC 2.7.4.6). Catalysed by nucleoside-diphosphate kinase: ARB_06844.
- GTP => GDP. GTP + H2O <=> GDP + Orthophosphate (R00335, EC 3.6.1.5). Catalysed by Golgi apyrase: ARB_03010.
- Guanosine 3'-diphosphate 5'-triphosphate <=> Guanosine 3',5'-bis(diphosphate). Guanosine 3'-diphosphate 5'-triphosphate + H2O <=> Guanosine 3',5'-bis(diphosphate) + Orthophosphate (R03409, EC 3.6.1.11). Catalysed by exopolyphosphatase: ARB_06851.
- GTP => 3',5'-Cyclic GMP. GTP <=> 3',5'-Cyclic GMP + Diphosphate (R00434, EC 4.6.1.1). Catalysed by adenylate cyclase: ARB_05256.
- P1,P3-Bis(5'-adenosyl) triphosphate => ADP. P1,P3-Bis(5'-adenosyl) triphosphate + H2O <=> ADP + AMP (R00187, EC 3.6.1.29). Catalysed by bis(5'-adenosyl)-triphosphatase: ARB_06274.
- ITP => IDP. ITP + H2O <=> IDP + Orthophosphate (R00719, EC 3.6.1.5). Catalysed by Golgi apyrase: ARB_03010.
- IDP <=> ITP. ATP + IDP <=> ADP + ITP (R00722, EC 2.7.4.6). Catalysed by nucleoside-diphosphate kinase: ARB_06844.
- ITP => IMP. ITP + H2O <=> IMP + Diphosphate (R00720, EC 3.6.1.66). Catalysed by XTP/dITP diphosphohydrolase: ARB_00885, ARB_03652.
- IDP => IMP. IDP + H2O <=> IMP + Orthophosphate (R00961, EC 3.6.1.5). Catalysed by Golgi apyrase: ARB_03010.
- ADP-ribose => D-Ribose 5-phosphate. ADP-ribose + H2O <=> AMP + D-Ribose 5-phosphate (R01054, EC 3.6.1.13, 3.6.1.-). Catalysed by ADP-ribose diphosphatase: ARB_07090.
- ADP-ribose => alpha-D-Ribose 1-phosphate. ADP-ribose + H2O <=> alpha-D-Ribose 1-phosphate + AMP (R01885, EC 3.6.1.21). Catalysed by ADP-sugar diphosphatase: ARB_07091.
- alpha-D-Ribose 1-phosphate <=> D-Ribose 5-phosphate (R01057, EC 5.4.2.2). Catalysed by phosphoglucomutase: ARB_05514, ARB_02523.
- XTP => Xanthosine 5'-phosphate. XTP + H2O <=> Xanthosine 5'-phosphate + Diphosphate (R02720, EC 3.6.1.66). Catalysed by XTP/dITP diphosphohydrolase: ARB_00885, ARB_03652.
- dIDP <=> dITP. ATP + dIDP <=> ADP + dITP (R03530, EC 2.7.4.6). Catalysed by nucleoside-diphosphate kinase: ARB_06844.
- dITP => 2'-Deoxyinosine 5'-phosphate. dITP + H2O <=> 2'-Deoxyinosine 5'-phosphate + Diphosphate (R03531, EC 3.6.1.66). Catalysed by XTP/dITP diphosphohydrolase: ARB_00885, ARB_03652.
- Sulfate => Adenylyl sulfate. ATP + Sulfate <=> Diphosphate + Adenylyl sulfate (R00529, EC 2.7.7.4). Catalysed by sulfate adenylyltransferase: ARB_07278; 3'-phosphoadenosine 5'-phosphosulfate synthase: ARB_02837.
- Adenylyl sulfate => 3'-Phosphoadenylyl sulfate. ATP + Adenylyl sulfate <=> ADP + 3'-Phosphoadenylyl sulfate (R00509, EC 2.7.1.25). Catalysed by adenylylsulfate kinase: ARB_02837.
- Adenylyl sulfate => P1,P4-Bis(5'-adenosyl)tetraphosphate. Adenylyl sulfate + ATP <=> Sulfate + P1,P4-Bis(5'-adenosyl)tetraphosphate (R01618, EC 2.7.7.53). Catalysed by sulfate adenylyltransferase (ADP) / ATP adenylyltransferase: ARB_06443.

Modules complete in this genome
- De novo purine biosynthesis, PRPP + glutamine => IMP (M00048)
- Adenine ribonucleotide biosynthesis, IMP => ADP,ATP (M00049)
- Guanine ribonucleotide biosynthesis, IMP => GDP,GTP (M00050)
- Deoxyribonucleotide biosynthesis, ADP/GDP/CDP/UDP => dATP/dGTP/dCTP/dUTP (M00053)
- PRPP biosynthesis, ribose-5P => PRPP (M00005)
